A KEGG organism pathway
Organism: Helianthus annuus (common sunflower) (Eukaryotes > Plants > Eudicots > Daisy family)
Genes are placed on KEGG's reference pathway by orthology. The organism may not use every step.

Reactions:
* trans-2,3-Dehydroacyl-CoA => Acyl-CoA. Acyl-CoA + NADP+ <=> trans-2,3-Dehydroacyl-CoA + NADPH + H+ (R07162, EC 1.3.1.38). Catalysed by mitochondrial enoyl-[acyl-carrier protein] reductase / trans-2-enoyl-CoA reductase: 110865218, 110939958, 118479250.
* trans-Hex-2-enoyl-CoA => Hexanoyl-CoA. trans-Hex-2-enoyl-CoA + NADPH + H+ <=> Hexanoyl-CoA + NADP+ (R06985, EC 1.3.1.38). Catalysed by mitochondrial enoyl-[acyl-carrier protein] reductase / trans-2-enoyl-CoA reductase: 110865218, 110939958, 118479250.
* trans-Oct-2-enoyl-CoA => Octanoyl-CoA. Octanoyl-CoA + NADP+ <=> trans-Oct-2-enoyl-CoA + NADPH + H+ (R03776, EC 1.3.1.38). Catalysed by mitochondrial enoyl-[acyl-carrier protein] reductase / trans-2-enoyl-CoA reductase: 110865218, 110939958, 118479250.
* trans-Dec-2-enoyl-CoA => Decanoyl-CoA. Decanoyl-CoA + NADP+ <=> trans-Dec-2-enoyl-CoA + NADPH + H+ (R04753, EC 1.3.1.38). Catalysed by mitochondrial enoyl-[acyl-carrier protein] reductase / trans-2-enoyl-CoA reductase: 110865218, 110939958, 118479250.
* 2-trans-Dodecenoyl-CoA => Lauroyl-CoA. Lauroyl-CoA + NADP+ <=> 2-trans-Dodecenoyl-CoA + NADPH + H+ (R03856, EC 1.3.1.38). Catalysed by mitochondrial enoyl-[acyl-carrier protein] reductase / trans-2-enoyl-CoA reductase: 110865218, 110939958, 118479250.
* trans-Tetradec-2-enoyl-CoA => Tetradecanoyl-CoA. Tetradecanoyl-CoA + NADP+ <=> trans-Tetradec-2-enoyl-CoA + NADPH + H+ (R03989, EC 1.3.1.38). Catalysed by mitochondrial enoyl-[acyl-carrier protein] reductase / trans-2-enoyl-CoA reductase: 110865218, 110939958, 118479250.
* trans-Hexadec-2-enoyl-CoA => Palmitoyl-CoA. Palmitoyl-CoA + NADP+ <=> trans-Hexadec-2-enoyl-CoA + NADPH + H+ (R01278, EC 1.3.1.38). Catalysed by mitochondrial enoyl-[acyl-carrier protein] reductase / trans-2-enoyl-CoA reductase: 110865218, 110939958, 118479250.
* Palmitoyl-CoA => Hexadecanoic acid. Palmitoyl-CoA + H2O <=> CoA + Hexadecanoic acid (R01274, EC 3.1.2.2, 3.1.2.22). Catalysed by acyl-coenzyme A thioesterase 1/2/4: 110864781, 110864783, 110934080, 110937664; palmitoyl-protein thioesterase: 110864301, 110900125.
* Malonyl-CoA + Very-long-chain acyl-CoA => Very-long-chain 3-oxoacyl-CoA. Very-long-chain acyl-CoA + Malonyl-CoA <=> Very-long-chain 3-oxoacyl-CoA + CO2 + CoA (R10825, EC 2.3.1.199). Catalysed by 3-ketoacyl-CoA synthase: 110863790, 110867507, 110867881, 110868800, 110873194, 110875898, 110877067, 110877069, 110878854, 110880890, 110885983, 110886259, 110889575, 110895330, 110895450, 110898512, 110900142, 110900541, 110903515, 110904708, 110911701, 110911828, 110914973, 110914980, 110915106, 110917085, 110921628, 110923358, 110925178, 110929271, 110930996, 110936270, 110937516, 110940152, 110942343.
* Very-long-chain 3-oxoacyl-CoA => Very-long-chain (3R)-3-hydroxyacyl-CoA. Very-long-chain (3R)-3-hydroxyacyl-CoA + NADP+ <=> Very-long-chain 3-oxoacyl-CoA + NADPH + H+ (R10826, EC 1.1.1.330). Catalysed by 17beta-estradiol 17-dehydrogenase / very-long-chain 3-oxoacyl-CoA reductase: 110865166, 110893918, 110896162, 110926521.
* Very-long-chain (3R)-3-hydroxyacyl-CoA => Very-long-chain trans-2,3-dehydroacyl-CoA. Very-long-chain (3R)-3-hydroxyacyl-CoA <=> Very-long-chain trans-2,3-dehydroacyl-CoA + H2O (R10827, EC 4.2.1.134). Catalysed by very-long-chain (3R)-3-hydroxyacyl-CoA dehydratase: 110865262, 110891046, 110909130.
* Very-long-chain trans-2,3-dehydroacyl-CoA => Long-chain acyl-CoA. Very-long-chain acyl-CoA + NADP+ <=> Very-long-chain trans-2,3-dehydroacyl-CoA + NADPH + H+ (R10828, EC 1.3.1.93). Catalysed by very-long-chain enoyl-CoA reductase: 110872584, 110904732, 110913412.
* Long-chain acyl-CoA => Long-chain fatty acid. Long-chain acyl-CoA + H2O <=> Long-chain fatty acid + CoA (R09450, EC 3.1.2.2). Catalysed by acyl-coenzyme A thioesterase 1/2/4: 110864781, 110864783, 110934080, 110937664.

The pathway described above: Fatty acid elongation - Helianthus annuus (common sunflower)
KEGG pathway han00062
Class: Metabolism > Lipid metabolism

Modules complete in this genome:
* Fatty acid elongation in endoplasmic reticulum (M00415)
